# External stimuli response > virus > tobamovirus multiplication > replication host factor (TOM2A)

Organism: Elaeis guineensis
Source: MapMan bin assignment (PLAZA 5.0)

Genes assigned to this bin (3):
- p5.00_sc00002_p0117
- p5.00_sc00023_p0223
- p5.00_sc00122_p0003

Identifier: 26.11.2.2
Parent bin: External stimuli response > virus > tobamovirus multiplication
